Isopentenyl diphosphate biosynthesis via mevalonate pathway in Rhodotorula graminis WP1

Class: Isoprenoid biosynthesis. Proteins placed by automatic annotation (unreviewed entries).

Sub-pathway: isopentenyl diphosphate from (R)-mevalonate
Step 1 of 3: mevalonate kinase (EC 2.7.1.36). Genes: RHOBADRAFT_37433 (A0A194S4S3)
  (R)-mevalonate + ATP = (R)-5-phosphomevalonate + ADP + H(+) [RHEA:17065]
Step 2 of 3: phosphomevalonate kinase (EC 2.7.4.2). Genes: RHOBADRAFT_48606 (A0A194S0V7)
  (R)-5-phosphomevalonate + ATP = (R)-5-diphosphomevalonate + ADP [RHEA:16341]
Step 3 of 3: diphosphomevalonate decarboxylase (EC 4.1.1.33). Genes: RHOBADRAFT_56343 (A0A0P9F7Q8)
  (R)-5-diphosphomevalonate + ATP = isopentenyl diphosphate + ADP + CO2 + phosphate [RHEA:23732]
